Vitamin digestion and absorption - Alosa sapidissima (American shad)
KEGG pathway asad04977
Organism: Alosa sapidissima (American shad) (Eukaryotes > Animals > Fishes > other Teleostei)
The steps and any description are KEGG's general ones. This genome's genes are matched to them by orthology.
Class: Organismal Systems > Digestive system

Vitamins are a diverse and chemically unrelated group of organic substances that share a common feature of being essential for normal health and well-being. They catalyze numerous biochemical reactions. Because humans and other mammals cannot synthesize these compounds (except for some synthesis of niacin), they must obtain them from exogenous sources via intestinal absorption. Vitamins are classified based on their solubility in water or fat. Most of the water-soluble vitamins are transported across the small intestinal membrane by carrier-mediated mechanisms, but vitamin B12, cobalamin, is transported by a receptor-mediated mechanism. Intestinal absorption of fat-soluble vitamins requires all of the processes needed for fat absorption. After digestion, these vitamins and the products of pancreatic hydrolysis of triglycerides (TG) are emulsified by bile salts to form mixed micelles which are taken up by intestinal enterocytes and incorporated into chylomicrons (CM). CM are then secreted into the lymphatic system, and finally moves into the plasma.

[Interactions and regulation (reference wiring, genes placed by orthology)]
* cubn binds amn.
* Cyanocobalamin/Methylcobalamin/Cobamide coenzyme binds cubn.
* Cyanocobalamin/Methylcobalamin/Cobamide coenzyme binds mmachc.
* tcn2 binds Cyanocobalamin/Methylcobalamin/Cobamide coenzyme.
* Retinol binds 121712340 [RBP2].

[Genes]
* 121689669: lecithin retinol acyltransferase-like [K00678; EC 2.3.1.135]
* lratb.2 (121689670): (RefSeq) lecithin retinol acyltransferase b, tandem duplicate 2 [K00678; EC 2.3.1.135]
* si:dkey-30k22.5 (121719995): (RefSeq) lecithin retinol acyltransferase family protein [K00678; EC 2.3.1.135]
* lrata (121720006): (RefSeq) lecithin retinol acyltransferase a [K00678; EC 2.3.1.135]
* btd (121695998): (RefSeq) biotinidase [K01435; EC 3.5.1.12]
* abcc1 (121704658): (RefSeq) multidrug resistance-associated protein 1 isoform X1 [K05665; EC 7.6.2.3]
* 121704659: multidrug resistance-associated protein 1-like [K05665; EC 7.6.2.3]
* abcc6a (121718705): (RefSeq) multidrug resistance-associated protein 1 [K05665; EC 7.6.2.3]
* abcd4 (121716860): (RefSeq) ATP-binding cassette sub-family D member 4 isoform X1 [K05678; EC 7.6.2.8]
* 121684438: apolipoprotein A-I [K08757]
* apoa1a (121710066): apolipoprotein A-I [K08757]
* 121720249: apolipoprotein A-I-like [K08760]
* scarb1 (121680549): scavenger receptor class B, member 1 [K13885]
* slc5a6b (121692668): (RefSeq) solute carrier family 5 member 6 [K14386]
* slc5a6a (121712230): (RefSeq) solute carrier family 5 member 6a isoform X1 [K14386]
* slc19a1 (121698079): (RefSeq) reduced folate transporter isoform X1 [K14609]
* 121677963: thiamine transporter 2-like [K14610]
* slc19a3a (121684300): (RefSeq) thiamine transporter 1 [K14610]
* slc19a3b (121684302): (RefSeq) solute carrier family 19 member 3b [K14610]
* slc19a2 (121698334): (RefSeq) thiamine transporter 1 [K14610]
* slc23a1 (121709135): (RefSeq) solute carrier family 23 member 1 isoform X1 [K14611]
* 121724667: solute carrier family 23 member 1-like isoform X1 [K14611]
* 121724668: solute carrier family 23 member 1-like [K14611]
* slc46a1 (121683406): (RefSeq) proton-coupled folate transporter isoform X1 [K14613]
* zgc:174356 (121692831): (RefSeq) proton-coupled folate transporter [K14613]
* cubn (121688501): cubilin [K14616]
* lmbrd1 (121685236): LMBR1 domain-containing protein 1 [K14617]
* mmachc (121724799): (RefSeq) cyanocobalamin reductase \/ alkylcobalamin dealkylase isoform X1 [K14618; EC 1.16.1.6, 2.5.1.151]
* tcn2 (121715096): transcobalamin-2 [K14619]
* slc52a3-2a (121695398): (RefSeq) riboflavin transporter 2 [K14620]
* slc52a3-1 (121713697): (RefSeq) solute carrier family 52, riboflavin transporter, member 3-A [K14620]
* 121721041: solute carrier family 52, riboflavin transporter, member 3-B-like [K14620]
* plb1 (121692824): (RefSeq) phospholipase B1, membrane-associated [K14621; EC 3.1.1.4, 3.1.1.5]
* 121703877: phospholipase B1, membrane-associated-like [K14621; EC 3.1.1.4, 3.1.1.5]
* si:dkey-177p2.18 (121711141): (RefSeq) phospholipase B1, membrane-associated [K14621; EC 3.1.1.4, 3.1.1.5]
* 121712340: retinol binding protein 2 [K14622]
* amn (121705820): protein amnionless [K18259]
